Organism: Marilutibacter alkalisoli. Proteins placed by automatic annotation (unreviewed entries).

Sub-pathway: 1-deoxy-D-xylulose 5-phosphate from D-glyceraldehyde 3-phosphate and pyruvate
Step 1 of 1: 1-deoxy-D-xylulose-5-phosphate synthase (EC 2.2.1.7). Genes: dxs (FKV23_04570, A0A514BQ10)
  D-glyceraldehyde 3-phosphate + pyruvate + H(+) = 1-deoxy-D-xylulose 5-phosphate + CO2 [RHEA:12605]

Pathway: 1-deoxy-D-xylulose 5-phosphate biosynthesis (metabolic intermediate biosynthesis) in Marilutibacter alkalisoli.
